Organism: Eucalyptus grandis
Source: MapMan bin assignment (PLAZA 5.0)

Genes assigned to this bin (1):
- LOC104442137 (golgin candidate 3)

MapMan bin: Vesicle trafficking > post-Golgi trafficking > vesicle tethering > Golgin-mediated tethering > golgin (GC3/GC4)
Identifier: 22.3.4.10.5
Parent bin: Vesicle trafficking > post-Golgi trafficking > vesicle tethering > Golgin-mediated tethering
